Target: 2300009A05Rik
Organism: Mus musculus (translated from human by orthology)
Identifier: Q0VG49
Protein name: Uncharacterized protein C15orf61 homolog

Regulation collected from pathway and interaction resources:
- Foxp3 (Forkhead box protein P3) regulates transcription of 2300009A05Rik [HTRIdb; PMID 20554955]